D-ribose degradation in Vibrio genomosp. F6 str. FF-238

Class: Carbohydrate metabolism. Proteins placed by automatic annotation (unreviewed entries).

Sub-pathway: D-ribose 5-phosphate from beta-D-ribopyranose
Step 1 of 2: D-ribose pyranase (EC 5.4.99.62). Genes: rbsD (A130_02980, A0A1E5D4R1)
  beta-D-ribopyranose = beta-D-ribofuranose [RHEA:25432]
Step 2 of 2: ribokinase (EC 2.7.1.15). Genes: rbsK (A130_03000, A0A1E5D4K2)
  D-ribose + ATP = D-ribose 5-phosphate + ADP + H(+) [RHEA:13697]
